One subsystem of Gut microbiome atlas model msp_0992, a genome-scale metabolic model of unclassified Methanomassiliicoccaceae (metagenomic species pangenome msp_0992): 6 reactions.
The model file names no subsystems; reactions are grouped by the subsystem or pathway that their identifiers have in BiGG, VMH, KEGG or MetaCyc, so a group may be only a fragment of its pathway.

reaction | equation | compartment | EC | gene rule | PMID
Carbonic acid hydro-lyase | H+ + H2CO3 <=> H2O + CO2 | cytosol | 4.2.1.1 | - | -
Ammonia:(acceptor) oxidoreductase | NADH + 2 H+ + Hydroxylamine => H2O + NAD + NH3 | cytosol | 1.7.1.10, 1.7.99.1 | - | -
ATP:carbamate phosphotransferase | ADP + Carbamoylphosphate => ATP + H+ + Carbamate | cytosol | 2.7.2.2 | - | -
reduced ferredoxin:dinitrogen oxidoreductase (ATP-hydrolysing) | 16 H2O + 16 ATP + N2 + 8 Reducedferredoxin <=> 16 ADP + 16 Phosphate + 2 NH3 + 6 H+ + 8 Oxidizedferredoxin + H2 | cytosol | 1.18.6.1 | - | -
ethylnitronate:oxygen 2-oxidoreductase (nitrite-forming) | O2 + FMNH2 + Ethylnitronate => H2O + FMN + Acetaldehyde + Nitrite | cytosol | 1.13.12.16 | - | -
Ammonia:ferredoxin oxidoreductase | 8 H+ + Nitrite + 6 Reducedferredoxin => 2 H2O + NH3 + 6 Oxidizedferredoxin | cytosol | 1.7.7.1 | - | -

Subsystem: Nitrogen metabolism